Organism: Streptomyces himastatinicus ATCC 53653. Proteins placed by automatic annotation (unreviewed entries).

Sub-pathway: CO(2) and formate from oxalate
Step 1 of 2: formyl-CoA transferase (EC 2.8.3.16). Genes: frc (SSOG_01906, D9WTU6)
  formyl-CoA + oxalate = oxalyl-CoA + formate [RHEA:16545]

Pathway: oxalate degradation (metabolic intermediate degradation) in Streptomyces himastatinicus ATCC 53653.
